One subsystem of Haecon_GEMv04 (haecon-GEM), a genome-scale metabolic model of Haemonchus contortus: 20 reactions and 20 genes.

reaction | equation | compartment | EC | gene rule | PMID
ATP:D-glyceraldehyde 3-phosphotransferase | ATP + glyceraldehyde → ADP + D-glyceraldehyde 3-phosphate + H+ | cytosol | 2.7.1.28 | - | 12125098
D-Glucitol:NAD+ 2-oxidoreductase | D-glucitol + NAD+ ⇌ fructose + H+ + NADH | cytosol | 1.1.1.14 | V3C99_016930 | -
MAR04318 | ATP + fructose → ADP + fructose-3-phosphate + H+ | cytosol | 2.7.1.- | V3C99_007477 or V3C99_008847 | -
D-Glucitol:NADP+ 1-oxidoreductase | D-glucitol + NADP+ ⇌ glucose + H+ + NADPH | cytosol | 1.1.1.21 | V3C99_000626 or V3C99_006736 or V3C99_007720 | -
Aldehyde Reductase | D-glucitol + NAD+ ⇌ glucose + H+ + NADH | cytosol | 1.1.1.21 | - | 9537432
MAR04317 | ATP + D-glucitol → ADP + H+ + sorbitol-3-phosphate | cytosol | 2.7.1.- | V3C99_007477 or V3C99_008847 | 2211634
D-fructose 1-phosphate D-glyceraldehyde-3-phosphate-lyase | DHAP + glyceraldehyde → fructose-1-phosphate | cytosol | 4.1.2.13 | V3C99_002102 or V3C99_002103 or V3C99_002104 or V3C99_002108 or V3C99_002428 | 5114731, 5655259, 6054986
ATP:6-deoxy-L-galactose 1-phosphotransferase | 6-deoxy-L-galactose + ATP ⇌ ADP + H+ + L-fucose-1-phosphate | cytosol | 2.7.1.52 | V3C99_012893 | 12056818, 12413479
GTP:beta-L-fucose-1-phosphate guanylyltransferase | GTP + H+ + L-fucose-1-phosphate → GDP-L-fucose + PPi | cytosol | 2.7.7.30 | V3C99_000132 | 5646162, 6251080
L-fucose aldose-ketose-isomerase | 6-deoxy-L-galactose → L-fuculose | cytosol | 5.3.1.25 | - | 457669, 5050937
MAR04297 | ATP + fructose-6-phosphate → ADP + fructose-2,6-bisphosphate + H+ | cytosol | 2.7.1.105 | V3C99_005434 or V3C99_007244 | 7506254, 7688733
beta-D-fructose-2,6-bisphosphate 2-phosphohydrolase | fructose-2,6-bisphosphate + H2O → fructose-6-phosphate + Pi | cytosol | 3.1.3.46, 3.1.3.11 | V3C99_005434 or V3C99_007244 | 11245921, 12379646, 15170386, 15581487, 16316985, 2837207
D-mannose-6-phosphate aldose-ketose-isomerase | fructose-6-phosphate ⇌ mannose-6-phosphate | cytosol | 5.3.1.8 | V3C99_015637 | 10571009, 12231825, 15033941, 2085314, 7702210, 8381960
D-mannose 6-phosphate 1,6-phosphomutase | mannose-6-phosphate → mannose-1-phosphate | cytosol | 5.4.2.8 | V3C99_006958 | 10593562, 12889654, 15361947
MAR04320 | ATP + mannose-1-phosphate → ADP + D-mannose-1,6-bisphosphate + H+ | cytosol | 2.7.1.- | V3C99_007477 or V3C99_008847 | 10085245
GDP:D-mannose-1-phosphate guanylyltransferase | GDP + H+ + mannose-1-phosphate → GDP-mannose + Pi | cytosol | 2.7.7.22, 2.7.7.13 | V3C99_009369 | 13876695
GDP-alpha-D-mannose 4,6-hydro-lyase (GDP-4-dehydro-alpha-D-rhamnose-forming) | GDP-mannose → GDP-4-dehydro-6-deoxy-D-mannose + H2O | cytosol | 4.2.1.47 | V3C99_007019 | 9893952
GDP-L-fucose:NADP+ 4-oxidoreductase (3,5-epimerizing) | GDP-4-dehydro-6-deoxy-D-mannose + H+ + NADH → GDP-L-fucose + NAD+ | cytosol | 1.1.1.271 | V3C99_002367 | 10410995, 2428310, 9603974
GDP-L-fucose:NADP+ 4-oxidoreductase (3,5-epimerizing) | GDP-4-dehydro-6-deoxy-D-mannose + H+ + NADPH → GDP-L-fucose + NADP+ | cytosol | 1.1.1.271 | V3C99_002367 | -
GTP:alpha-D-mannose-1-phosphate guanylyltransferase | GTP + H+ + mannose-1-phosphate → GDP-mannose + PPi | cytosol | 2.7.7.13 | V3C99_009369 | 10025667, 8549746, 9451026

Subsystem: Fructose and mannose metabolism